Kalax.0212s0028 targets (part 3 of 4)
Kalanchoe marnieriana, PlantRegMap

Method: promoter scan with the factor's binding motif, no further support

Genes with the motif in their promoter, continued:
Kalax.0189s0035, Kalax.0217s0022, Kalax.0411s0004, Kalax.0048s0084, Kalax.0444s0014, Kalax.0051s0032, Kalax.0776s0009, Kalax.0092s0031, Kalax.0363s0012, Kalax.0091s0002, Kalax.0951s0002, Kalax.0033s0109, Kalax.0336s0053, Kalax.0182s0055, Kalax.0445s0034, Kalax.0089s0038, Kalax.0117s0008, Kalax.0704s0011, Kalax.0480s0017, Kalax.0002s0238, Kalax.0832s0002, Kalax.0216s0065, Kalax.1126s0002, Kalax.0320s0037, Kalax.0034s0139,
Kalax.0218s0028, Kalax.0039s0072, Kalax.0070s0074, Kalax.0596s0004, Kalax.0141s0044, Kalax.0028s0048, Kalax.0076s0030, Kalax.0168s0071, Kalax.0335s0053, Kalax.1029s0004, Kalax.0534s0022, Kalax.1031s0010, Kalax.0371s0020, Kalax.0558s0025, Kalax.0577s0020, Kalax.0397s0010, Kalax.0196s0098, Kalax.0056s0129, Kalax.0726s0004, Kalax.0569s0005, Kalax.0448s0038, Kalax.0029s0063, Kalax.0618s0003, Kalax.0141s0060, Kalax.0164s0098,
Kalax.0462s0012, Kalax.0434s0033, Kalax.0225s0040, Kalax.0492s0013, Kalax.0004s0150, Kalax.0003s0147, Kalax.0268s0037, Kalax.0554s0010, Kalax.0023s0072, Kalax.0283s0048, Kalax.0038s0002, Kalax.0522s0034, Kalax.1005s0010, Kalax.1370s0002, Kalax.0566s0020, Kalax.0178s0027, Kalax.0087s0017, Kalax.1067s0010, Kalax.0529s0006, Kalax.0021s0101, Kalax.0887s0003, Kalax.0216s0030, Kalax.0162s0106, Kalax.0031s0047, Kalax.0266s0042,
Kalax.0105s0026, Kalax.0016s0028, Kalax.0396s0045, Kalax.1173s0001, Kalax.0764s0008, Kalax.0520s0022, Kalax.0470s0031, Kalax.0177s0057, Kalax.0757s0013, Kalax.0253s0028, Kalax.0903s0012, Kalax.0470s0011, Kalax.0032s0059, Kalax.0739s0003, Kalax.1183s0003, Kalax.0054s0019, Kalax.0031s0020, Kalax.0001s0151, Kalax.0238s0054, Kalax.0028s0145, Kalax.0150s0014, Kalax.0622s0024, Kalax.0179s0075, Kalax.0402s0016, Kalax.0232s0026,
Kalax.0033s0039, Kalax.0224s0004, Kalax.0463s0001, Kalax.0844s0018, Kalax.0203s0054, Kalax.0001s0240, Kalax.1081s0006, Kalax.0411s0013, Kalax.0423s0018, Kalax.0174s0045, Kalax.0065s0024, Kalax.2221s0001, Kalax.0053s0008, Kalax.0440s0020, Kalax.0035s0036, Kalax.0145s0016, Kalax.0250s0003, Kalax.0238s0016, Kalax.0048s0083, Kalax.0006s0070, Kalax.0292s0049, Kalax.0497s0021, Kalax.0137s0018, Kalax.0086s0104, Kalax.0021s0042,
Kalax.0708s0011, Kalax.0121s0015, Kalax.0100s0010, Kalax.1189s0004, Kalax.0098s0039, Kalax.1256s0004, Kalax.1103s0009, Kalax.0098s0011, Kalax.0027s0140, Kalax.1343s0001, Kalax.0381s0001, Kalax.0048s0061, Kalax.0070s0047, Kalax.0278s0043, Kalax.0135s0063, Kalax.0224s0025, Kalax.0598s0011, Kalax.0030s0115, Kalax.0024s0027, Kalax.0152s0019, Kalax.0043s0047, Kalax.0421s0046, Kalax.1177s0004, Kalax.1733s0001, Kalax.0128s0028,
Kalax.0128s0069, Kalax.1715s0004, Kalax.0147s0007, Kalax.0965s0008, Kalax.0279s0010, Kalax.0045s0065, Kalax.0328s0011, Kalax.0005s0048, Kalax.0176s0027, Kalax.0039s0098, Kalax.0769s0003, Kalax.1476s0006, Kalax.0032s0025, Kalax.0560s0008, Kalax.0437s0050, Kalax.0004s0297, Kalax.0869s0014, Kalax.0185s0050, Kalax.1824s0001, Kalax.0056s0056, Kalax.0005s0005, Kalax.0253s0053, Kalax.1234s0004, Kalax.0989s0011, Kalax.0884s0013,
Kalax.0080s0051, Kalax.0710s0008, Kalax.0205s0019, Kalax.0011s0069, Kalax.0295s0002, Kalax.0150s0028, Kalax.0606s0007, Kalax.0329s0033, Kalax.0087s0005, Kalax.0202s0051, Kalax.0022s0051, Kalax.0905s0007, Kalax.0080s0003, Kalax.0195s0025, Kalax.0103s0071, Kalax.0026s0047, Kalax.0605s0012, Kalax.0224s0043, Kalax.0154s0045, Kalax.0999s0003, Kalax.0652s0012, Kalax.0263s0008, Kalax.0530s0014, Kalax.0322s0021, Kalax.0657s0012,
Kalax.1218s0007, Kalax.0014s0149, Kalax.0596s0020, Kalax.0742s0004, Kalax.0067s0073, Kalax.0097s0004, Kalax.0263s0036, Kalax.0239s0012, Kalax.0007s0193, Kalax.0232s0024, Kalax.0544s0006, Kalax.0874s0009, Kalax.0903s0004, Kalax.0518s0011, Kalax.0057s0138, Kalax.0048s0073, Kalax.0061s0140, Kalax.1218s0005, Kalax.0596s0005, Kalax.0215s0007, Kalax.0042s0020, Kalax.0028s0206, Kalax.0388s0016, Kalax.1107s0005, Kalax.0949s0016,
Kalax.0016s0216, Kalax.0048s0069, Kalax.0102s0080, Kalax.0125s0028, Kalax.0444s0010, Kalax.0308s0034, Kalax.1608s0001, Kalax.0162s0019, Kalax.0111s0044, Kalax.0375s0029, Kalax.0061s0041, Kalax.0009s0005, Kalax.0392s0017, Kalax.0028s0204, Kalax.0284s0036, Kalax.0022s0127, Kalax.0535s0028, Kalax.0372s0011, Kalax.0001s0049, Kalax.0168s0030, Kalax.0258s0065, Kalax.0145s0020, Kalax.0013s0174, Kalax.0154s0018, Kalax.0365s0033,
Kalax.0500s0006, Kalax.0005s0243, Kalax.0150s0064, Kalax.0066s0072, Kalax.0013s0156, Kalax.0473s0011, Kalax.1779s0001, Kalax.0193s0049, Kalax.0537s0021, Kalax.0661s0016, Kalax.0325s0027, Kalax.1283s0003, Kalax.0865s0002, Kalax.0981s0001, Kalax.0258s0079, Kalax.0847s0007, Kalax.0025s0005, Kalax.0014s0100, Kalax.0018s0085, Kalax.1326s0005, Kalax.0009s0107, Kalax.0016s0145, Kalax.0047s0110, Kalax.0023s0112, Kalax.1284s0003,
Kalax.0176s0053, Kalax.0181s0002, Kalax.1019s0005, Kalax.0345s0009, Kalax.0085s0013, Kalax.0281s0034, Kalax.0196s0072, Kalax.1142s0008, Kalax.0682s0018, Kalax.1831s0001, Kalax.0233s0034, Kalax.1011s0009, Kalax.0475s0007, Kalax.0355s0015, Kalax.0133s0052, Kalax.0097s0022, Kalax.0060s0025, Kalax.0132s0037, Kalax.0237s0042, Kalax.0683s0017, Kalax.0450s0034, Kalax.0218s0017, Kalax.0012s0060, Kalax.0112s0013, Kalax.0039s0040,
Kalax.0414s0034, Kalax.0009s0110, Kalax.0182s0008, Kalax.0948s0003, Kalax.0588s0027, Kalax.0132s0087, Kalax.0128s0025, Kalax.1115s0006, Kalax.0079s0065, Kalax.0494s0011, Kalax.0099s0066, Kalax.0558s0009, Kalax.0061s0139, Kalax.1180s0004, Kalax.0205s0053, Kalax.0056s0162, Kalax.0068s0050, Kalax.0669s0010, Kalax.0670s0034, Kalax.0321s0024, Kalax.0475s0016, Kalax.1307s0002, Kalax.0013s0013, Kalax.0659s0016, Kalax.0368s0039,
Kalax.0105s0022, Kalax.0815s0010, Kalax.0185s0031, Kalax.0043s0012, Kalax.1612s0003, Kalax.0055s0056, Kalax.0205s0060, Kalax.0136s0010, Kalax.0086s0055, Kalax.0147s0039, Kalax.1161s0006, Kalax.0973s0005, Kalax.0213s0053, Kalax.0558s0014, Kalax.0887s0007, Kalax.0379s0018, Kalax.0002s0118, Kalax.0071s0079, Kalax.0897s0006, Kalax.0038s0085, Kalax.0016s0150, Kalax.0140s0098, Kalax.0888s0006, Kalax.0329s0019, Kalax.0194s0025,
Kalax.0053s0085, Kalax.0052s0060, Kalax.0522s0011, Kalax.0021s0015, Kalax.1369s0003, Kalax.0324s0008, Kalax.0223s0016, Kalax.0069s0001, Kalax.0089s0071, Kalax.0174s0030, Kalax.0322s0026, Kalax.0999s0006, Kalax.0147s0023, Kalax.0091s0090, Kalax.0952s0001, Kalax.1139s0007, Kalax.0023s0041, Kalax.0267s0044, Kalax.0023s0125, Kalax.0001s0201, Kalax.0412s0022, Kalax.0320s0015, Kalax.0123s0049, Kalax.0354s0010, Kalax.0005s0154,
Kalax.0441s0036, Kalax.0087s0068, Kalax.0407s0025, Kalax.0200s0026, Kalax.0043s0003, Kalax.0022s0039, Kalax.0693s0006, Kalax.0882s0006, Kalax.0263s0058, Kalax.0029s0119, Kalax.0322s0036, Kalax.0049s0140, Kalax.0239s0039, Kalax.0252s0036, Kalax.0874s0010, Kalax.0063s0141, Kalax.0128s0064, Kalax.0534s0009, Kalax.0048s0091, Kalax.0046s0038, Kalax.0287s0046, Kalax.0149s0012, Kalax.0138s0028, Kalax.0057s0142, Kalax.0534s0005,
Kalax.0201s0058, Kalax.1296s0001, Kalax.0010s0044, Kalax.0339s0003, Kalax.0116s0056, Kalax.0156s0021, Kalax.0106s0042, Kalax.0372s0023, Kalax.0982s0006, Kalax.0279s0012, Kalax.0007s0030, Kalax.0892s0007, Kalax.0032s0098, Kalax.0669s0024, Kalax.0678s0009, Kalax.0082s0091, Kalax.0048s0006, Kalax.0440s0006, Kalax.1434s0003, Kalax.0135s0015, Kalax.0088s0097, Kalax.0103s0022, Kalax.1303s0004, Kalax.0883s0011, Kalax.0082s0031,
Kalax.0393s0036, Kalax.0618s0010, Kalax.0185s0026, Kalax.0396s0007, Kalax.1121s0004, Kalax.0063s0024, Kalax.0376s0033, Kalax.0038s0016, Kalax.0270s0031, Kalax.0527s0022, Kalax.0271s0007, Kalax.0503s0034, Kalax.0531s0012, Kalax.0115s0095, Kalax.0116s0031, Kalax.0695s0005, Kalax.0394s0034, Kalax.0421s0023, Kalax.0107s0018, Kalax.0013s0092, Kalax.0222s0025, Kalax.0196s0095, Kalax.1326s0006, Kalax.0135s0004, Kalax.0545s0018,
Kalax.0129s0023, Kalax.0400s0014, Kalax.0419s0015, Kalax.0154s0042, Kalax.0081s0002, Kalax.0009s0050, Kalax.1794s0001, Kalax.0140s0038, Kalax.0217s0027, Kalax.0836s0012, Kalax.0785s0030, Kalax.0718s0010, Kalax.0531s0007, Kalax.0504s0002, Kalax.0114s0037, Kalax.0953s0001, Kalax.0102s0078, Kalax.0782s0009, Kalax.0053s0069, Kalax.0084s0102, Kalax.1065s0001, Kalax.0011s0133, Kalax.0267s0065, Kalax.0313s0036, Kalax.1046s0014,
Kalax.0545s0020, Kalax.0282s0002, Kalax.0023s0097, Kalax.0324s0019, Kalax.0142s0055, Kalax.0110s0066, Kalax.0420s0016, Kalax.0733s0014, Kalax.0502s0028, Kalax.0129s0045, Kalax.0003s0234, Kalax.0022s0134, Kalax.0046s0010, Kalax.0451s0050, Kalax.0872s0015, Kalax.0370s0003, Kalax.0103s0025, Kalax.1088s0003, Kalax.0533s0012, Kalax.0855s0008, Kalax.0017s0222, Kalax.1496s0003, Kalax.1096s0002, Kalax.1066s0007, Kalax.0491s0028,
Kalax.0665s0015, Kalax.0608s0020, Kalax.0034s0058, Kalax.0343s0023, Kalax.0058s0075, Kalax.0046s0020, Kalax.0371s0008, Kalax.0555s0025, Kalax.0056s0138, Kalax.0622s0032, Kalax.0096s0087, Kalax.0191s0053, Kalax.0018s0019, Kalax.0752s0004, Kalax.0492s0019, Kalax.0002s0219, Kalax.0948s0007, Kalax.0661s0032, Kalax.1375s0007, Kalax.0730s0011, Kalax.0093s0088, Kalax.1235s0006, Kalax.0138s0042, Kalax.0273s0060, Kalax.0756s0006,
Kalax.0481s0018, Kalax.0270s0032, Kalax.0022s0121, Kalax.0964s0009, Kalax.0342s0006, Kalax.0428s0004, Kalax.0173s0053, Kalax.0457s0032, Kalax.1254s0009, Kalax.0230s0057, Kalax.0029s0071, Kalax.0016s0134, Kalax.0934s0006, Kalax.0596s0012, Kalax.0516s0022, Kalax.1341s0004, Kalax.0803s0024, Kalax.0019s0160, Kalax.0549s0038, Kalax.0177s0030, Kalax.0241s0040, Kalax.1319s0003, Kalax.0555s0020, Kalax.0067s0038, Kalax.0030s0018,
Kalax.0581s0003, Kalax.0419s0010, Kalax.0579s0026, Kalax.0375s0023, Kalax.0218s0078, Kalax.0005s0256, Kalax.0189s0042, Kalax.0159s0055, Kalax.0052s0066, Kalax.0065s0069, Kalax.0056s0047, Kalax.0057s0052, Kalax.0501s0020, Kalax.1124s0008, Kalax.0120s0001, Kalax.0063s0144, Kalax.0186s0028, Kalax.0867s0005, Kalax.0481s0022, Kalax.0541s0032, Kalax.0285s0032, Kalax.0091s0059, Kalax.0015s0156, Kalax.1529s0003, Kalax.0185s0044,
Kalax.0696s0007, Kalax.0095s0020, Kalax.0211s0037, Kalax.0013s0111, Kalax.0020s0069, Kalax.1454s0004, Kalax.0040s0114, Kalax.0754s0004, Kalax.0351s0022, Kalax.0489s0020, Kalax.0541s0009, Kalax.0129s0020, Kalax.1587s0002, Kalax.0851s0001, Kalax.0207s0027, Kalax.0957s0002, Kalax.0058s0112, Kalax.1131s0004, Kalax.0150s0053, Kalax.0925s0010, Kalax.1048s0009, Kalax.0466s0019, Kalax.0056s0114, Kalax.0001s0229, Kalax.0395s0021,
Kalax.0527s0018, Kalax.0450s0040, Kalax.0166s0052, Kalax.0105s0045, Kalax.0028s0058, Kalax.0017s0083, Kalax.1111s0001, Kalax.0092s0067, Kalax.1394s0006, Kalax.0739s0013, Kalax.0001s0087, Kalax.0043s0020, Kalax.0302s0045, Kalax.0646s0003, Kalax.0087s0066, Kalax.0047s0061, Kalax.0196s0070, Kalax.0363s0033, Kalax.0012s0092, Kalax.0081s0007, Kalax.0033s0059, Kalax.0008s0140, Kalax.0130s0074, Kalax.0103s0042, Kalax.0105s0021,
Kalax.0114s0110, Kalax.0309s0014, Kalax.0021s0114, Kalax.0875s0012, Kalax.0007s0149, Kalax.0037s0148, Kalax.0552s0025, Kalax.0558s0015, Kalax.0408s0023, Kalax.0081s0032, Kalax.0467s0009, Kalax.0267s0008, Kalax.0379s0025, Kalax.0115s0032, Kalax.0782s0014, Kalax.0100s0043, Kalax.0760s0008, Kalax.0399s0018, Kalax.0375s0050, Kalax.0124s0073, Kalax.0037s0011, Kalax.0210s0058, Kalax.0016s0219, Kalax.0053s0144, Kalax.0674s0010,
Kalax.0132s0044, Kalax.0223s0018, Kalax.0397s0028, Kalax.0648s0016, Kalax.0116s0039, Kalax.0218s0033, Kalax.0043s0018, Kalax.0063s0125, Kalax.0410s0035, Kalax.0044s0084, Kalax.0277s0056, Kalax.0012s0090, Kalax.0640s0005, Kalax.0003s0111, Kalax.1178s0006, Kalax.1285s0001, Kalax.0010s0115, Kalax.0090s0053, Kalax.0027s0139, Kalax.0002s0156, Kalax.0114s0062, Kalax.1043s0011, Kalax.0056s0024, Kalax.0362s0037, Kalax.0162s0029,
Kalax.0030s0068, Kalax.0037s0043, Kalax.1133s0001, Kalax.0298s0054, Kalax.0368s0010, Kalax.0189s0037, Kalax.0522s0004, Kalax.0192s0006, Kalax.0018s0099, Kalax.0052s0027, Kalax.0178s0028, Kalax.0199s0065, Kalax.0200s0013, Kalax.0316s0046, Kalax.0201s0046, Kalax.0603s0006, Kalax.0003s0018, Kalax.0206s0008, Kalax.0165s0029, Kalax.0025s0134, Kalax.0529s0017, Kalax.0104s0063, Kalax.0011s0055, Kalax.0496s0029, Kalax.0003s0288,
Kalax.0252s0028, Kalax.0452s0010, Kalax.0104s0052, Kalax.0005s0289, Kalax.0147s0068, Kalax.0013s0115, Kalax.0074s0003, Kalax.0080s0015, Kalax.0196s0042, Kalax.0391s0015, Kalax.1110s0005, Kalax.0036s0086, Kalax.0195s0036, Kalax.1108s0002, Kalax.0051s0118, Kalax.0126s0033, Kalax.1677s0002, Kalax.0006s0238, Kalax.0249s0018, Kalax.0495s0003, Kalax.0032s0108, Kalax.0770s0004, Kalax.1059s0002, Kalax.0012s0126, Kalax.0093s0073,
Kalax.0145s0041, Kalax.0053s0100, Kalax.0168s0078, Kalax.0702s0007, Kalax.0122s0007, Kalax.1563s0001, Kalax.0147s0020, Kalax.0024s0054, Kalax.0522s0003, Kalax.0086s0088, Kalax.0421s0043, Kalax.0179s0030, Kalax.0788s0001, Kalax.0194s0031, Kalax.0251s0035, Kalax.0812s0014, Kalax.0007s0213, Kalax.0561s0018, Kalax.0054s0073, Kalax.0072s0098, Kalax.0530s0015, Kalax.0566s0015, Kalax.0764s0020, Kalax.0293s0022, Kalax.0131s0042,
Kalax.0131s0025, Kalax.0120s0024, Kalax.0102s0073, Kalax.0214s0009, Kalax.1167s0003, Kalax.0055s0052, Kalax.1674s0001, Kalax.0402s0027, Kalax.0035s0040, Kalax.0162s0102, Kalax.0164s0092, Kalax.1134s0007, Kalax.0104s0064, Kalax.0267s0066, Kalax.0005s0128, Kalax.0165s0056, Kalax.0502s0030, Kalax.0057s0104, Kalax.0733s0011, Kalax.0159s0032, Kalax.0045s0148, Kalax.0226s0014, Kalax.0091s0053, Kalax.0001s0032, Kalax.0580s0020,
Kalax.0063s0019, Kalax.0058s0092, Kalax.0137s0076, Kalax.0024s0053, Kalax.0031s0004, Kalax.0006s0088, Kalax.0290s0018, Kalax.0297s0032, Kalax.0038s0124, Kalax.0092s0003, Kalax.0880s0011, Kalax.0071s0078, Kalax.0166s0027, Kalax.0412s0007, Kalax.0441s0029, Kalax.0375s0053, Kalax.1181s0004, Kalax.1176s0008, Kalax.1419s0004, Kalax.0147s0053, Kalax.0127s0058, Kalax.0039s0104, Kalax.0538s0010, Kalax.0990s0004, Kalax.0739s0016,
Kalax.0362s0040, Kalax.0275s0034, Kalax.0016s0091, Kalax.0145s0023, Kalax.0206s0064, Kalax.0342s0008, Kalax.1526s0003, Kalax.0219s0007, Kalax.0139s0067, Kalax.1118s0006, Kalax.0189s0022, Kalax.0105s0044, Kalax.0057s0056, Kalax.1139s0002, Kalax.0026s0191, Kalax.0263s0001, Kalax.0492s0040, Kalax.1155s0008, Kalax.0082s0055, Kalax.0007s0092, Kalax.0066s0006, Kalax.0637s0018, Kalax.1150s0007, Kalax.0248s0040, Kalax.0131s0064,
Kalax.0456s0013, Kalax.0018s0092, Kalax.1264s0005, Kalax.0341s0002, Kalax.0118s0019, Kalax.1549s0001, Kalax.0073s0095, Kalax.0790s0014, Kalax.0107s0016, Kalax.0001s0149, Kalax.0249s0030, Kalax.0698s0010, Kalax.0010s0233, Kalax.0034s0032, Kalax.0671s0002, Kalax.1322s0004, Kalax.0096s0043, Kalax.0608s0037, Kalax.0156s0055, Kalax.0017s0151, Kalax.0360s0036, Kalax.0304s0022, Kalax.0414s0027, Kalax.0043s0051, Kalax.0140s0063,
Kalax.0653s0021, Kalax.1092s0004, Kalax.0003s0266, Kalax.0293s0023, Kalax.0117s0063, Kalax.0214s0013, Kalax.0002s0109, Kalax.0134s0046, Kalax.0177s0087, Kalax.0296s0006, Kalax.0003s0175, Kalax.0275s0019, Kalax.0005s0258, Kalax.0043s0005, Kalax.1002s0007, Kalax.0001s0157, Kalax.0033s0067, Kalax.0003s0150, Kalax.0364s0038, Kalax.0034s0182, Kalax.0329s0027, Kalax.0114s0112, Kalax.1433s0007, Kalax.0400s0008, Kalax.0050s0005,
Kalax.0335s0019, Kalax.0160s0001, Kalax.0552s0028, Kalax.0034s0110, Kalax.0005s0053, Kalax.0009s0063, Kalax.0390s0014, Kalax.0319s0019, Kalax.0555s0022, Kalax.0523s0010, Kalax.0731s0018, Kalax.0003s0158, Kalax.0011s0181, Kalax.0336s0017, Kalax.0043s0049, Kalax.0030s0120, Kalax.0017s0169, Kalax.0316s0043, Kalax.0991s0006, Kalax.0670s0028, Kalax.0370s0025, Kalax.0034s0158, Kalax.0544s0037, Kalax.0004s0018, Kalax.0036s0105,
Kalax.0360s0028, Kalax.1087s0007, Kalax.0205s0078, Kalax.1151s0001, Kalax.0005s0073, Kalax.0052s0090, Kalax.0016s0099, Kalax.0071s0061, Kalax.0024s0004, Kalax.0345s0012, Kalax.0368s0005, Kalax.0014s0156, Kalax.0012s0086, Kalax.0040s0100, Kalax.0971s0001, Kalax.0028s0109, Kalax.0793s0010, Kalax.0418s0008, Kalax.0115s0107, Kalax.0858s0004, Kalax.0133s0034, Kalax.1313s0004, Kalax.0009s0093, Kalax.0242s0016, Kalax.0059s0086,
Kalax.0997s0009, Kalax.0300s0051, Kalax.0006s0003, Kalax.0049s0101, Kalax.0892s0015, Kalax.0596s0033, Kalax.0369s0004, Kalax.1464s0002, Kalax.1156s0007, Kalax.0274s0019, Kalax.0177s0085, Kalax.0006s0002, Kalax.0237s0043, Kalax.0055s0070, Kalax.0256s0048, Kalax.0724s0004, Kalax.0211s0029, Kalax.0290s0003, Kalax.0002s0087, Kalax.0004s0213, Kalax.0189s0062, Kalax.0153s0002, Kalax.0054s0130, Kalax.0049s0138, Kalax.0169s0017,
Kalax.0576s0015, Kalax.0083s0040, Kalax.0585s0019, Kalax.0047s0036, Kalax.0263s0064, Kalax.0010s0157, Kalax.0027s0002, Kalax.0478s0009, Kalax.0147s0042, Kalax.0752s0012, Kalax.1118s0015, Kalax.0459s0015, Kalax.0121s0035, Kalax.0236s0055, Kalax.0005s0100, Kalax.0057s0100, Kalax.0337s0022, Kalax.0518s0009, Kalax.0097s0084, Kalax.0753s0014, Kalax.0710s0003, Kalax.0322s0016, Kalax.0064s0088, Kalax.0095s0003, Kalax.0080s0006,
Kalax.0450s0008, Kalax.0449s0015, Kalax.0833s0020, Kalax.0479s0028, Kalax.0364s0033, Kalax.0103s0087, Kalax.0325s0022, Kalax.0714s0004, Kalax.0166s0030, Kalax.0039s0165, Kalax.0033s0025, Kalax.0185s0030, Kalax.0250s0029, Kalax.0030s0049, Kalax.0141s0071, Kalax.1209s0009, Kalax.0027s0147, Kalax.0391s0022, Kalax.0073s0094, Kalax.0407s0010, Kalax.0445s0050, Kalax.0177s0018, Kalax.0123s0001, Kalax.0034s0062, Kalax.1656s0003,
Kalax.0133s0056, Kalax.1265s0002, Kalax.0253s0031, Kalax.0316s0024, Kalax.0535s0013, Kalax.0415s0011, Kalax.1193s0008, Kalax.0358s0029, Kalax.0002s0103, Kalax.0020s0196, Kalax.0516s0005, Kalax.0111s0020, Kalax.0036s0032, Kalax.0558s0007, Kalax.0030s0019, Kalax.0067s0044, Kalax.0050s0033, Kalax.0008s0203, Kalax.0382s0017, Kalax.0787s0012, Kalax.0235s0025, Kalax.1413s0005, Kalax.0245s0017, Kalax.0039s0078, Kalax.1159s0006,
Kalax.0799s0005, Kalax.0202s0050, Kalax.0822s0012, Kalax.0227s0015, Kalax.1094s0007, Kalax.0349s0031, Kalax.0038s0119, Kalax.0256s0002, Kalax.0448s0013, Kalax.0636s0011, Kalax.0203s0052, Kalax.0084s0010, Kalax.0279s0006, Kalax.0475s0013, Kalax.0476s0046, Kalax.0028s0162, Kalax.0345s0004, Kalax.1041s0012, Kalax.0232s0052, Kalax.0865s0012, Kalax.0110s0023, Kalax.0013s0112, Kalax.0351s0018, Kalax.0001s0186, Kalax.0028s0064,
Kalax.0049s0095, Kalax.0055s0090, Kalax.0602s0010, Kalax.0030s0148, Kalax.0210s0036, Kalax.0002s0107, Kalax.0442s0007, Kalax.0574s0030, Kalax.0210s0005, Kalax.0004s0319, Kalax.0161s0028, Kalax.0008s0135, Kalax.0113s0011, Kalax.0601s0019, Kalax.0203s0028, Kalax.0454s0007, Kalax.0058s0106, Kalax.0696s0013, Kalax.0037s0130, Kalax.0670s0025, Kalax.0787s0010, Kalax.0099s0030, Kalax.0035s0137, Kalax.0011s0011, Kalax.0210s0042,
Kalax.0048s0071, Kalax.1202s0003, Kalax.0835s0002, Kalax.0136s0084, Kalax.0441s0053, Kalax.0049s0141, Kalax.0002s0267, Kalax.0008s0021, Kalax.0269s0047, Kalax.0580s0018, Kalax.0334s0014, Kalax.0322s0011, Kalax.0020s0029, Kalax.0043s0010, Kalax.0745s0006, Kalax.0390s0013, Kalax.0124s0041, Kalax.0152s0072, Kalax.0928s0003, Kalax.0660s0016, Kalax.0703s0010, Kalax.0057s0107, Kalax.1307s0003, Kalax.0071s0070, Kalax.0029s0157,
Kalax.1438s0003, Kalax.0084s0045, Kalax.0202s0016, Kalax.1479s0002, Kalax.0420s0012, Kalax.0177s0033, Kalax.0582s0004, Kalax.0042s0100, Kalax.0314s0041, Kalax.0037s0052, Kalax.0935s0011, Kalax.0644s0002, Kalax.0139s0031, Kalax.0005s0110, Kalax.0266s0033, Kalax.0051s0106, Kalax.1210s0006, Kalax.0163s0030, Kalax.0156s0061, Kalax.0030s0106, Kalax.0607s0005, Kalax.0209s0051, Kalax.0005s0171, Kalax.0755s0010, Kalax.1186s0009,
Kalax.0506s0008, Kalax.0406s0021, Kalax.0322s0034, Kalax.0476s0017, Kalax.0241s0070, Kalax.0006s0138, Kalax.0073s0016, Kalax.0538s0014, Kalax.1634s0001, Kalax.0401s0010, Kalax.0558s0027, Kalax.0016s0183, Kalax.0503s0004, Kalax.0021s0115, Kalax.0093s0021, Kalax.0477s0003, Kalax.0399s0014, Kalax.0628s0016, Kalax.0168s0075, Kalax.0346s0036, Kalax.0067s0127, Kalax.0205s0008, Kalax.0279s0004, Kalax.0053s0024, Kalax.0243s0015,
Kalax.0003s0003, Kalax.0502s0025, Kalax.0001s0270, Kalax.0055s0022, Kalax.0239s0044, Kalax.0248s0001, Kalax.0018s0183, Kalax.0046s0060, Kalax.0505s0013, Kalax.0399s0046, Kalax.0105s0050, Kalax.1272s0005, Kalax.0617s0008, Kalax.0758s0003, Kalax.0836s0018, Kalax.0660s0020, Kalax.0253s0026, Kalax.0131s0023, Kalax.0001s0268, Kalax.0028s0156, Kalax.0140s0025, Kalax.0707s0016, Kalax.0008s0159, Kalax.0020s0041, Kalax.0227s0008,
Kalax.0414s0033, Kalax.0178s0073, Kalax.0092s0034, Kalax.0054s0118, Kalax.1301s0001, Kalax.1191s0005, Kalax.1337s0006, Kalax.0300s0044, Kalax.0377s0031, Kalax.0703s0009, Kalax.0682s0017, Kalax.0451s0021, Kalax.0262s0020, Kalax.1229s0004, Kalax.0099s0070, Kalax.0724s0001, Kalax.0087s0014, Kalax.0441s0007, Kalax.0793s0014, Kalax.0266s0001, Kalax.0035s0041, Kalax.0632s0009, Kalax.0052s0034, Kalax.0105s0054, Kalax.0045s0066,
Kalax.0085s0045, Kalax.0006s0026, Kalax.0908s0003, Kalax.0377s0028, Kalax.0012s0183, Kalax.0010s0015, Kalax.0315s0031, Kalax.0065s0056, Kalax.0391s0030, Kalax.0039s0048, Kalax.0319s0029, Kalax.0032s0155, Kalax.0643s0025, Kalax.0497s0026, Kalax.0024s0113, Kalax.0045s0117, Kalax.1064s0005, Kalax.0258s0043, Kalax.0045s0050, Kalax.0085s0100, Kalax.0481s0030, Kalax.0554s0003, Kalax.0952s0009, Kalax.0076s0019, Kalax.0241s0046,
Kalax.0340s0034, Kalax.0311s0046, Kalax.0439s0039, Kalax.0028s0040, Kalax.1278s0002, Kalax.0297s0052, Kalax.0010s0039, Kalax.0596s0014, Kalax.0468s0030, Kalax.0377s0017, Kalax.0005s0223, Kalax.0204s0082, Kalax.0027s0036, Kalax.0022s0131, Kalax.0424s0006, Kalax.0487s0026, Kalax.0146s0073, Kalax.0195s0024, Kalax.0190s0059, Kalax.0710s0007, Kalax.0317s0007, Kalax.0276s0009, Kalax.0261s0006, Kalax.0570s0013, Kalax.0372s0024,
Kalax.0958s0009, Kalax.0009s0081, Kalax.0056s0133, Kalax.1043s0012, Kalax.0179s0040, Kalax.1396s0008, Kalax.0711s0013, Kalax.1221s0002, Kalax.1224s0003, Kalax.1034s0008, Kalax.0012s0170, Kalax.1076s0001, Kalax.0001s0002, Kalax.0377s0021, Kalax.0020s0113, Kalax.1658s0001, Kalax.0034s0166, Kalax.0238s0073, Kalax.0147s0008, Kalax.0882s0016, Kalax.0158s0032, Kalax.0984s0008, Kalax.0298s0039, Kalax.0005s0231, Kalax.0003s0103,
Kalax.0435s0004, Kalax.0568s0035, Kalax.0053s0097, Kalax.0008s0197, Kalax.0708s0014, Kalax.0045s0063, Kalax.0273s0012, Kalax.0261s0036, Kalax.0039s0121, Kalax.0085s0027, Kalax.0208s0019, Kalax.0022s0083, Kalax.0204s0063, Kalax.0201s0006, Kalax.0704s0022, Kalax.0144s0012, Kalax.0154s0008, Kalax.0540s0011, Kalax.0203s0005, Kalax.0773s0024, Kalax.0110s0073, Kalax.0195s0073, Kalax.0012s0104, Kalax.0196s0074, Kalax.0292s0019,
Kalax.1198s0003, Kalax.0101s0004, Kalax.0010s0083, Kalax.0518s0024, Kalax.0576s0001, Kalax.0087s0057, Kalax.0803s0026, Kalax.0006s0100, Kalax.0423s0033, Kalax.0740s0008, Kalax.0055s0032, Kalax.0039s0073, Kalax.0465s0013, Kalax.0758s0007, Kalax.0002s0289, Kalax.0574s0004, Kalax.0091s0048, Kalax.0393s0020, Kalax.0061s0153, Kalax.0628s0001, Kalax.0010s0150, Kalax.0201s0052, Kalax.0667s0024, Kalax.0262s0023, Kalax.0417s0023,
Kalax.0197s0025, Kalax.0696s0012, Kalax.0678s0005, Kalax.0164s0035, Kalax.0251s0036, Kalax.0807s0008, Kalax.0153s0058, Kalax.0035s0033, Kalax.0057s0087, Kalax.0775s0007, Kalax.1161s0003, Kalax.0356s0035, Kalax.0258s0035, Kalax.0122s0031, Kalax.0042s0077, Kalax.0223s0009, Kalax.0022s0089, Kalax.0126s0041, Kalax.0553s0006, Kalax.0093s0058, Kalax.0781s0008, Kalax.0034s0039, Kalax.0097s0104, Kalax.0393s0032, Kalax.0238s0033,
Kalax.0328s0044, Kalax.1251s0010, Kalax.0513s0022, Kalax.0387s0017, Kalax.0030s0059, Kalax.0022s0160, Kalax.0478s0032, Kalax.0102s0063, Kalax.0283s0054, Kalax.0291s0038, Kalax.0343s0011, Kalax.0285s0045, Kalax.0164s0074, Kalax.1016s0002, Kalax.0157s0018, Kalax.0396s0025, Kalax.1558s0001, Kalax.0282s0025, Kalax.0118s0086, Kalax.0007s0157, Kalax.0248s0048, Kalax.0540s0013, Kalax.0575s0023, Kalax.0075s0045, Kalax.0077s0084,
Kalax.0206s0023, Kalax.0782s0016, Kalax.0053s0032, Kalax.0565s0014, Kalax.0084s0035, Kalax.0105s0032, Kalax.1075s0009, Kalax.0627s0002, Kalax.0300s0050, Kalax.0011s0199, Kalax.0058s0004, Kalax.0636s0019, Kalax.0140s0092, Kalax.0056s0004, Kalax.1275s0007, Kalax.0327s0036, Kalax.0279s0009, Kalax.0082s0096, Kalax.0097s0001, Kalax.1541s0002, Kalax.0387s0001, Kalax.0081s0070, Kalax.0429s0025, Kalax.1363s0002, Kalax.0275s0005,
Kalax.0441s0041, Kalax.0246s0020, Kalax.0652s0015, Kalax.0027s0166, Kalax.0007s0147, Kalax.0030s0144, Kalax.0195s0028, Kalax.0757s0002, Kalax.0278s0044, Kalax.0277s0050, Kalax.0095s0076, Kalax.0017s0010, Kalax.0758s0004, Kalax.0216s0007, Kalax.0815s0008, Kalax.0646s0002, Kalax.0357s0023, Kalax.0469s0006, Kalax.0067s0049, Kalax.0618s0009, Kalax.0592s0020, Kalax.0887s0006, Kalax.0677s0024, Kalax.0005s0165, Kalax.0280s0032,
Kalax.1063s0009, Kalax.0082s0040, Kalax.0946s0010, Kalax.0039s0135, Kalax.0045s0112, Kalax.0226s0048, Kalax.0690s0012, Kalax.0032s0110, Kalax.0621s0033, Kalax.0244s0047, Kalax.0277s0028, Kalax.0505s0007, Kalax.0002s0265, Kalax.0277s0065, Kalax.0002s0060, Kalax.0340s0024, Kalax.1375s0001, Kalax.0012s0190, Kalax.0232s0007, Kalax.0898s0012, Kalax.1176s0013, Kalax.0070s0055, Kalax.0440s0021, Kalax.0064s0031, Kalax.0081s0037,
Kalax.0110s0094, Kalax.0931s0002, Kalax.0001s0033, Kalax.0336s0033, Kalax.0015s0137, Kalax.0031s0009, Kalax.0445s0039, Kalax.0822s0009, Kalax.0880s0009, Kalax.0510s0010, Kalax.0437s0006, Kalax.0009s0145, Kalax.0070s0070, Kalax.0120s0034, Kalax.0172s0048, Kalax.0182s0038, Kalax.1717s0004, Kalax.0587s0002, Kalax.0003s0294, Kalax.0019s0112, Kalax.1652s0004, Kalax.0053s0052, Kalax.0099s0082, Kalax.0018s0069, Kalax.0061s0129
